Organism: Mongoliitalea lutea. Proteins placed by automatic annotation (unreviewed entries).

Member: D-alanine--D-alanine ligase (EC 6.3.2.4). Genes: ddl (GCM10008106_08500, A0A8J3CWK8)
  2 D-alanine + ATP = D-alanyl-D-alanine + ADP + phosphate + H(+) [RHEA:11224]
Member: UDP-N-acetylmuramate dehydrogenase (EC 1.3.1.98). Genes: murB (GCM10008106_00070, A0A8J3CV50)
  UDP-N-acetyl-alpha-D-muramate + NADP(+) = UDP-N-acetyl-3-O-(1-carboxyvinyl)-alpha-D-glucosamine + NADPH + H(+) [RHEA:12248]
Member: UDP-N-acetylmuramoyl-L-alanine--D-glutamate ligase (EC 6.3.2.9). Genes: murD (GCM10008106_13130, A0A8J3CV58)
  UDP-N-acetyl-alpha-D-muramoyl-L-alanine + D-glutamate + ATP = UDP-N-acetyl-alpha-D-muramoyl-L-alanyl-D-glutamate + ADP + phosphate + H(+) [RHEA:16429]
Member: UDP-N-acetylglucosamine 1-carboxyvinyltransferase (EC 2.5.1.7). Genes: murA (GCM10008106_28480, A0A8J3D1I5)
  phosphoenolpyruvate + UDP-N-acetyl-alpha-D-glucosamine = UDP-N-acetyl-3-O-(1-carboxyvinyl)-alpha-D-glucosamine + phosphate [RHEA:18681]
Member: UDP-N-acetylmuramate--L-alanine ligase (EC 6.3.2.8). Genes: murC (GCM10008106_13160, A0A8J3CWY0)
  UDP-N-acetyl-alpha-D-muramate + L-alanine + ATP = UDP-N-acetyl-alpha-D-muramoyl-L-alanine + ADP + phosphate + H(+) [RHEA:23372]
Member: UDP-N-acetylmuramoyl-L-alanyl-D-glutamate--2,6-diaminopimelate ligase (EC 6.3.2.13). Genes: murE (GCM10008106_13110, A0A8J3CVY2)
  UDP-N-acetyl-alpha-D-muramoyl-L-alanyl-D-glutamate + meso-2,6-diaminopimelate + ATP = UDP-N-acetyl-alpha-D-muramoyl-L-alanyl-gamma-D-glutamyl-meso-2,6-diaminopimelate + ADP + phosphate + H(+) [RHEA:23676]
Member: peptidoglycan glycosyltransferase (EC 2.4.99.28). Genes: mtgA (GCM10008106_30190, A0A8J3CZF5)
  [GlcNAc-(1->4)-Mur2Ac(oyl-L-Ala-gamma-D-Glu-L-Lys-D-Ala-D-Ala)](n)-di-trans,octa-cis-undecaprenyl diphosphate + beta-D-GlcNAc-(1->4)-Mur2Ac(oyl-L-Ala-gamma-D-Glu-L-Lys-D-Ala-D-Ala)-di-trans,octa-cis-undecaprenyl diphosphate = [GlcNAc-(1->4)-Mur2Ac(oyl-L-Ala-gamma-D-Glu-L-Lys-D-Ala-D-Ala)](n+1)-di-trans,octa-cis-undecaprenyl diphosphate + di-trans,octa-cis-undecaprenyl diphosphate + H(+) [RHEA:23708]
Member: UDP-N-acetylmuramoyl-tripeptide--D-alanyl-D-alanine ligase (EC 6.3.2.10). Genes: murF (GCM10008106_27420, A0A8J3G646)
  D-alanyl-D-alanine + UDP-N-acetyl-alpha-D-muramoyl-L-alanyl-gamma-D-glutamyl-meso-2,6-diaminopimelate + ATP = UDP-N-acetyl-alpha-D-muramoyl-L-alanyl-gamma-D-glutamyl-meso-2,6-diaminopimeloyl-D-alanyl-D-alanine + ADP + phosphate + H(+) [RHEA:28374]
Member: phospho-N-acetylmuramoyl-pentapeptide-transferase (EC 2.7.8.13). Genes: mraY (GCM10008106_13120, A0A8J3CXT8)
  UDP-N-acetyl-alpha-D-muramoyl-L-alanyl-gamma-D-glutamyl-meso-2,6-diaminopimeloyl-D-alanyl-D-alanine + di-trans,octa-cis-undecaprenyl phosphate = di-trans,octa-cis-undecaprenyl diphospho-N-acetyl-alpha-D-muramoyl-L-alanyl-D-glutamyl-meso-2,6-diaminopimeloyl-D-alanyl-D-alanine + UMP [RHEA:28386]
Member: undecaprenyldiphospho-muramoylpentapeptide beta-N-acetylglucosaminyltransferase (EC 2.4.1.227). Genes: murG (GCM10008106_13150, A0A8J3CXG0)
  di-trans,octa-cis-undecaprenyl diphospho-N-acetyl-alpha-D-muramoyl-L-alanyl-D-glutamyl-meso-2,6-diaminopimeloyl-D-alanyl-D-alanine + UDP-N-acetyl-alpha-D-glucosamine = di-trans,octa-cis-undecaprenyl diphospho-[N-acetyl-alpha-D-glucosaminyl-(1->4)]-N-acetyl-alpha-D-muramoyl-L-alanyl-D-glutamyl-meso-2,6-diaminopimeloyl-D-alanyl-D-alanine + UDP + H(+) [RHEA:31227]
Other members. Genes: GCM10008106_17590 (A0A8J3CX07)

Pathway: peptidoglycan biosynthesis (cell wall biogenesis) in Mongoliitalea lutea.
